EMBL GEMs Halanaerobium salsuginis ATCC 51327: Inorganic Ion Transport and Metabolism
Organism: Halanaerobium salsuginis ATCC 51327
19 reactions and 12 genes.
The model file names no subsystems; reactions are grouped by the subsystem or pathway that their identifiers have in BiGG, VMH, KEGG or MetaCyc, so a group may be only a fragment of its pathway.

1. Calcium / sodium antiporter (1:1)
   Calcium [cytosol] + Sodium [periplasm] <=> Sodium [cytosol] + Calcium [periplasm]
   Genes: WP_089858735.1

2. Cadmium (+2) transport in via permease (no H+)
   Cadmium [periplasm] => Cadmium [cytosol]
   Genes: WP_089861785.1

3. Chloride transport out via proton antiport (2:1) (periplasm)
   H+ [cytosol] + 2 Chloride [periplasm] => 2 Chloride [cytosol] + H+ [periplasm]

4. Cobalt II transport via ABC system periplasm I
   ATP [cytosol] + H2O [cytosol] + Co2+ [periplasm] => ADP [cytosol] + Co2+ [cytosol] + H+ [cytosol] + Phosphate [cytosol]
   Genes: WP_089861979.1 and WP_089862287.1 and WP_089862288.1

5. Cobalt transport in via permease (no H+)
   Co2+ [periplasm] => Co2+ [cytosol]
   Genes: WP_089861785.1

6. Copper transport in via permease (no H+)
   Cu2+ [periplasm] => Cu2+ [cytosol]
   Genes: WP_089861785.1

7. FMNH2-dependent monooxygenase, EC 1.14.14.5
   Reduced FMN + Isethionic acid + O2 => FMN + Glycolaldehyde + H+ + H2O + Sulfite  (cytosol)

8. Iron (II) transport via ABC system (periplasm)
   ATP [cytosol] + H2O [cytosol] + Fe2+ [periplasm] => ADP [cytosol] + Fe2+ [cytosol] + H+ [cytosol] + Phosphate [cytosol]
   Genes: WP_089862294.1

9. Iron (+2) transport in via permease (no H+)
   Fe2+ [periplasm] => Fe2+ [cytosol]
   Genes: WP_089861785.1

10. Fe-enterobactin transport via ABC system (periplasm), EC 3.6.3.34
   ATP [cytosol] + H2O [cytosol] + Fe-enterobactin [periplasm] => ADP [cytosol] + Fe-enterobactin [cytosol] + H+ [cytosol] + Phosphate [cytosol]

11. Fe-enterobactin reduction (Fe(III)-unloading)
   2 Fe-enterobactin + Reduced FMN => 2 Enterochelin + 2 Fe2+ + FMN + 2 H+  (cytosol)

12. Enterochelin transport (secretion periplasm)
   Enterochelin [periplasm] + H+ [periplasm] => H+ [cytosol] + Enterochelin [extracellular space]
   Genes: WP_089859456.1

13. Potassium transport in via proton symport (periplasm)
   H+ [periplasm] + Potassium [periplasm] => H+ [cytosol] + Potassium [cytosol]
   Genes: WP_089858564.1

14. Magnesium (Mg+2) ABC transporter (ubtake, periplasm), EC 3.6.3.2
   ATP [cytosol] + H2O [cytosol] + Magnesium [periplasm] => ADP [cytosol] + H+ [cytosol] + Magnesium [cytosol] + Phosphate [cytosol]
   Genes: WP_089861373.1 or WP_089861753.1 or WP_089861863.1

15. Manganese transport in via permease (no H+)
   Mn2+ [periplasm] => Mn2+ [cytosol]
   Genes: WP_089861785.1

16. Ammonia reversible transport (periplasm)
   Ammonium [periplasm] <=> Ammonium [cytosol]
   Genes: none (spontaneous)

17. Sulfate transport in via proton symport (periplasm to cytoplasm)
   H+ [periplasm] + Sulfate [periplasm] => H+ [cytosol] + Sulfate [cytosol]

18. Zinc (Zn+2) ABC transporter, efflux (periplasm), EC 3.6.3.5
   ATP [cytosol] + H2O [cytosol] + Zinc [cytosol] => ADP [cytosol] + H+ [cytosol] + Phosphate [cytosol] + Zinc [periplasm]
   Genes: WP_089860861.1

19. Zinc transport in via permease (no H+)
   Zinc [periplasm] => Zinc [cytosol]
   Genes: WP_089861785.1

Genes: WP_089858735.1, WP_089861785.1, WP_089861979.1, WP_089862287.1, WP_089862288.1, WP_089862294.1, WP_089859456.1, WP_089858564.1, WP_089861373.1, WP_089861753.1, WP_089861863.1, WP_089860861.1